Base-Excision Repair, AP Site Formation

Organism: Plasmodium falciparum
Source: Reactome R-PFA-73929; GO: base-excision repair, AP site formation (GO:0006285)

Inferred computationally, by protein orthology, from the curated human pathway; names of forms and residue numbers follow that pathway's proteins.

References, PMID: 11937636, 10583946

Parent pathway: Base Excision Repair
Sub-pathways:
- Depurination
- Depyrimidination

Participating genes (sub-pathways included) (5): NTH1, PF3D7_0917100, PF3D7_1129500, PF3D7_1415000, PF3D7_1467100